Organism: Eumeta japonica. Proteins placed by automatic annotation (unreviewed entries).

Other members. Genes: nae1 (EVAR_3996_1, A0A4C1T3W0), uba3 (EVAR_85067_1, A0A4C1XEY6)

Pathway: protein neddylation (protein modification) in Eumeta japonica.
